AGORA2 Clostridium chauvoei JF4335: Propanoate metabolism
Organism: Clostridium chauvoei JF4335
4 reactions and 9 genes.

- (S)-propane-1,2-diol → H2O + Propanal in the cytosol. S Propane 1 2 diol dehydratase (EC 4.2.1.28), encoded by CCH01_RS06485 or CCH01_RS06490.
- 2-Oxobutanoate + CoA → Formate + Propanoyl-CoA in the cytosol. 2-Oxobutanoate formate lyase (EC 2.3.1.54), encoded by CCH01_RS04810 or CCH01_RS10285 or CCH01_RS06280 or CCH01_RS05270.
- phosphate + Propanoyl-CoA → CoA + Propanoyl phosphate in the cytosol. Phosphate acetyltransferase (EC 2.3.1.8), encoded by CCH01_RS05880.
- ADP + Propanoyl phosphate ⇌ ATP + Propionate in the cytosol. Propionate kinase (EC 2.7.2.1), encoded by CCH01_RS07595 or CCH01_RS05885.